Pyridoxine 5'-phosphate biosynthesis in Sphingomonas pokkalii

Class: Cofactor biosynthesis. Proteins placed by automatic annotation (unreviewed entries).

Sub-pathway: pyridoxine 5'-phosphate from D-erythrose 4-phosphate
Step 4 of 5: 4-hydroxythreonine-4-phosphate dehydrogenase (EC 1.1.1.262). Genes: pdxA (DD559_18815, A0A2U0SIG5)
  4-(phosphooxy)-L-threonine + NAD(+) = 3-amino-2-oxopropyl phosphate + CO2 + NADH [RHEA:32275]
Step 5 of 5: pyridoxine 5'-phosphate synthase (EC 2.6.99.2). Genes: pdxJ (DD559_11475, A0A2U0SEZ6)
  3-amino-2-oxopropyl phosphate + 1-deoxy-D-xylulose 5-phosphate = pyridoxine 5'-phosphate + phosphate + 2 H2O + H(+) [RHEA:15265]
